AGORA2 Bacteroides finegoldii ERR1022298: Arginine and proline metabolism
Organism: Bacteroides finegoldii ERR1022298
15 reactions and 15 genes.

reaction | equation | compartment | EC | gene rule | PMID
5DOAN: 5-deoxyadenosine nuclosidase | 5-Deoxyadenosine + H2O -> 5-deoxyribose + Adenine | cytosol | - | - | -
ACGK: acetylglutamate kinase | N-acetyl-L-glutamate(2-) + ATP -> N-acetyl-L-gamma-glutamyl phosphate(3-) + ADP | cytosol | 2.7.2.8 | ERR1022298.contigs.RAST.CDS.2411 | -
ACOCT: N-acetylornithine carbamoyltransferase | N(2)-acetyl-L-ornithine + Carbamoyl phosphate -> N-Acetyl-L-citrulline + phosphate | cytosol | 2.1.3.9 | ERR1022298.contigs.RAST.CDS.349 | -
ACOTA: acetylornithine transaminase | N(2)-acetyl-L-ornithine + 2-Oxoglutarate <-> 2-acetamido-5-oxopentanoate + L-glutamate | cytosol | 2.6.1.11 | ERR1022298.contigs.RAST.CDS.312 | -
GLU5K: glutamate 5-kinase | ATP + L-glutamate -> ADP + L-Glutamate 5-phosphate | cytosol | 2.7.2.11 | ERR1022298.contigs.RAST.CDS.347 | -
G5SDr: Glutamate-5-semialdehyde dehydrogenase, reversible | L-Glutamate 5-phosphate + H+ + NADPH <-> L-Glutamate 5-semialdehyde + NADP+ + phosphate | cytosol | 1.2.1.41 | ERR1022298.contigs.RAST.CDS.348 | -
ARGDC: arginine decarboxylase | L-arginine + H+ -> agmatinium(2+) + CO2 | cytosol | 4.1.1.19 | ERR1022298.contigs.RAST.CDS.2412 | -
AGMD: Agmantine deiminase | agmatinium(2+) + H2O -> N-Carbamoylputrescine + Ammonium | cytosol | 3.5.3.12 | ERR1022298.contigs.RAST.CDS.466 | -
EHGLAT: L-Erythro-4-Hydroxyglutamate:2-Oxoglutarate Aminotransferase | 2-Oxoglutarate + erythro-4-hydroxy-L-glutamate(1-) -> 4-hydroxy-2-oxoglutarate(2-) + L-glutamate | cytosol | 2.6.1.1 | ERR1022298.contigs.RAST.CDS.660 or ERR1022298.contigs.RAST.CDS.2742 or ERR1022298.contigs.RAST.CDS.1047 or ERR1022298.contigs.RAST.CDS.432 | -
DDPGA: 2-dehydro-3-deoxy-phosphogluconate aldolase | 4-hydroxy-2-oxoglutarate(2-) <-> glyoxylate + Pyruvate | cytosol | 4.1.2.14 | ERR1022298.contigs.RAST.CDS.3354 and ERR1022298.contigs.RAST.CDS.3354 | -
MTAN: methylthioadenosine nucleosidase | 5-Methylthioadenosine + H2O -> 5-Methylthio-D-ribose + Adenine | cytosol | 3.2.2.16 | ERR1022298.contigs.RAST.CDS.1217 and ERR1022298.contigs.RAST.CDS.1217 | -
P5CRyr: L-ProlineNADP+ 5-oxidoreductase | NADP+ + L-proline <-> 1-Pyrroline-5-carboxylate + 2 H+ + NADPH | cytosol | 1.5.1.2 | ERR1022298.contigs.RAST.CDS.313 | -
PRO1x: L-ProlineNAD+ 5-Oxidoreductase | NAD+ + L-proline -> 1-Pyrroline-5-carboxylate + 2 H+ + NADH | cytosol | 1.5.1.2, 1.5.99.8 | ERR1022298.contigs.RAST.CDS.313 | -
SPMDAT1: Spermidine acetyltransferase | Acetyl-CoA + Spermidine -> N(1)-acetylspermidinium(2+) + CoA + H+ | cytosol | 2.3.1.57 | ERR1022298.contigs.RAST.CDS.662 | -
SPMDAT2: Spermidine acetyltransferase (N8) | Acetyl-CoA + Spermidine -> CoA + H+ + N(8)-acetylspermidinium(2+) | cytosol | 2.3.1.57, 2.6.1.29 | ERR1022298.contigs.RAST.CDS.662 | -

Genes: ERR1022298.contigs.RAST.CDS.2411, ERR1022298.contigs.RAST.CDS.349, ERR1022298.contigs.RAST.CDS.312, ERR1022298.contigs.RAST.CDS.466, ERR1022298.contigs.RAST.CDS.2412, ERR1022298.contigs.RAST.CDS.3354, ERR1022298.contigs.RAST.CDS.660, ERR1022298.contigs.RAST.CDS.2742, ERR1022298.contigs.RAST.CDS.1047, ERR1022298.contigs.RAST.CDS.432, ERR1022298.contigs.RAST.CDS.348, ERR1022298.contigs.RAST.CDS.347, ERR1022298.contigs.RAST.CDS.1217, ERR1022298.contigs.RAST.CDS.313, ERR1022298.contigs.RAST.CDS.662